Reactions with no subsystem in Enterococcus gilvus ATCC BAA 350
Subsystem of AGORA2 Enterococcus gilvus ATCC BAA 350, a genome-scale metabolic model of Enterococcus gilvus ATCC BAA 350, version 2.01. It holds 11 reactions and 11 genes.

1. ATP synthase (four protons for one ATP) (ATPS4), EC 3.6.3.14
   ADP [cytosol] + 4 H+ [extracellular space] + phosphate [cytosol] → ATP [cytosol] + H2O [cytosol] + 3 H+ [cytosol]
   Genes: UKC_RS16615 and unknown genes and UKC_RS16605 and unknown genes and UKC_RS16610 and UKC_RS16620 and UKC_RS16625

2. cytochrome oxidase bd (ubiquinol-8: 2 protons) (CYTBD), EC 1.10.3.14
   2 H+ [cytosol] + 0.5 O2 [cytosol] + Ubiquinol-8 [cytosol] → H2O [cytosol] + 2 H+ [extracellular space] + Ubiquinone-8 [cytosol]
   Genes: (UKC_RS04475 and UKC_RS04470) or (UKC_RS04460 and unknown genes and UKC_RS04465 and unknown genes

3. hydrogenase (ubiquinone-8: 2 protons) (HYD1), EC 1.12.99.6
   Hydrogen [cytosol] + 2 H+ [cytosol] + Ubiquinone-8 [cytosol] → 2 H+ [extracellular space] + Ubiquinol-8 [cytosol]
   Genes: unknown gene and UKC_RS04475 and unknown genes

4. NADH dehydrogenase (ubiquinone-8 ) (NADH5), EC 1.6.5.3
   H+ + NADH + Ubiquinone-8 → NAD+ + Ubiquinol-8  (cytosol)
   Genes: UKC_RS12850

5. NADH dehydrogenase (ubiquinone-8 & 3.5 protons) (NADH6), EC 1.6.5.3
   4.5 H+ [cytosol] + NADH [cytosol] + Ubiquinone-8 [cytosol] → 3.5 H+ [extracellular space] + NAD+ [cytosol] + Ubiquinol-8 [cytosol]
   Genes: UKC_RS13080

6. NADH dehydrogenase (demethylmenaquinone-8 & 2.8 protons) (NADH8), EC 1.6.5.3
   2-Demethylmenaquinone 8 [cytosol] + 3.8 H+ [cytosol] + NADH [cytosol] → 2-Demethylmenaquinol 8 [cytosol] + 2.8 H+ [extracellular space] + NAD+ [cytosol]
   Genes: UKC_RS13080

7. NADH dehydrogenase (demethylmenaquinone-8 & 0 protons) (NADH9), EC 1.6.5.3
   2-Demethylmenaquinone 8 + H+ + NADH → 2-Demethylmenaquinol 8 + NAD+  (cytosol)
   Genes: UKC_RS12850

8. cytochrome oxidase bd (menaquinol-8: 2 protons) (CYTBD2), EC 1.10.3.12
   2 H+ [cytosol] + Menaquinol 8 [cytosol] + 0.5 O2 [cytosol] → H2O [cytosol] + 2 H+ [extracellular space] + Menaquinone 8 [cytosol]
   Genes: UKC_RS04475 or UKC_RS04470

9. NADH dehydrogenase (menaquinone-8 & 0 protons) (NADH10), EC 1.6.5.3
   H+ + Menaquinone 8 + NADH → Menaquinol 8 + NAD+  (cytosol)
   Genes: UKC_RS12850

10. NADH dehydrogenase (menaquinone-8 & 2 protons) (NADH7), EC 1.6.5.3
   3 H+ [cytosol] + Menaquinone 8 [cytosol] + NADH [cytosol] → 2 H+ [extracellular space] + Menaquinol 8 [cytosol] + NAD+ [cytosol]
   Genes: UKC_RS13080

11. bio1
   0.0030965 10-Formyltetrahydrofolate + 0.0030965 2-Demethylmenaquinone 8 + 0.0030965 5-Methyltetrahydrofolate + 0.0030965 acyl carrier protein + 0.025011 Peptidoglycan polymer (n subunits) + 0.0030965 Adenosylcobalamin + 0.42793 L-alanine + 0.0030965 S-Adenosyl-L-methionine + 0.2467 L-arginine + 0.20083 L-asparagine + 0.20083 L-aspartate + 40.1102 ATP + 0.0030965 calcium(2+) + 0.0030965 Chloride + 0.010648 cardiolipin (tetraoctadecanoyl, n-C18:0) + 0.010648 cardiolipin (14-methyl-hexadecanoyl, anteiso-C17) + 0.010648 cardiolipin (15-methyl-hexadecanoyl, iso-C17) + 0.0030965 CoA + 0.0030965 Co2+ + 0.084104 CTP + 0.0030965 Cu2+ + 0.076147 L-cysteine + 0.018746 dATP + 0.013298 dCTP + 0.013298 dGTP + DNA replication + 0.018746 dTTP + 0.0030965 FAD + 0.0030965 Fe2+ + 0.0030965 Fe3+ + 0.21909 L-glutamine + 0.21909 L-glutamate + 0.50987 Glycine + 0.001806 glycerol teichoic acid (n=45), linked, unsubstituted + 0.001806 glycerol teichoic acid (n=45), linked, D-ala substituted + 0.001806 glycerol teichoic acid (n=45), linked, glucose substituted + 0.0030965 Reduced glutathione + 0.13541 GTP + 35.5403 H2O + 0.079264 L-histidine + 0.2418 L-isoleucine + 0.0030965 potassium + 0.37539 L-leucine + 0.28544 L-lysine + 0.1278 L-methionine + 0.0030965 magnesium + 0.0030965 Mn2+ + 0.0030965 Menaquinone 8 + 0.0030965 NAD+ + 0.0030965 NADP+ + 0.010648 phosphatidylethanolamine (dioctadecanoyl, n-C18:0) + 0.010648 Phosphatidylethanolamine (14-methyl-hexadecanoyl, anteiso-C17) + 0.010648 Phosphatidylethanolamine (15-methyl-hexadecanoyl, iso-C17) + 0.010648 Phosphatidylglycerol (dioctadecanoyl, n-C18:0) + 0.010648 Phosphatidylglycerol (14-methyl-hexadecanoyl, anteiso-C17) + 0.010648 Phosphatidylglycerol (15-methyl-hexadecanoyl, iso-C17) + 0.15452 L-phenylalanine + 0.0030965 Protoheme + 0.18435 L-proline + Protein biosynthesis + 0.0030965 Putrescine + 0.0030965 Pyridoxal 5-phosphate + 0.0030965 Ubiquinone-8 + 0.0030965 Riboflavin + RNA transcription + 0.17946 L-serine + 0.0030965 Siroheme + 0.0030965 sulfate + 0.0030965 Spermidine + 0.001885 minor teichoic acid (acetylgalactosamine glucose phosphate, n=30) + 0.0030965 5,6,7,8-Tetrahydrofolate + 0.0030965 Thiamine diphosphate + 0.21107 L-threonine + 0.047202 L-tryptophan + 0.12068 L-tyrosine + 0.025011 Undecaprenyl diphosphate + 0.090832 UTP + 0.35223 L-valine + 0.0030965 Zinc → 0.025011 Peptidoglycan polymer (n-1 subunits) + 40 ADP + 0.0030965 apoprotein + Produced biomass + 0.0030965 Cobinamide + 0.0030965 5,6-Dimethylbenzimidazole + 40 H+ + 39.9969 phosphate + 0.48461 Diphosphate  (cytosol)